One subsystem of Gut microbiome atlas model msp_1526, a genome-scale metabolic model of unclassified Succinatimonas (metagenomic species pangenome msp_1526): 9 reactions.
The model file names no subsystems; reactions are grouped by the subsystem or pathway that their identifiers have in BiGG, VMH, KEGG or MetaCyc, so a group may be only a fragment of its pathway.

- ATP + Toxopyrimidine → ADP + 4-Amino-5-phosphomethyl-2-methylpyrimidine in the cytosol. ATP:4-amino-5-hydroxymethyl-2-methylpyrimidine 5-phosphotransferase (EC 2.7.1.49), no gene assigned.
- ATP + 4-Amino-5-phosphomethyl-2-methylpyrimidine ⇌ ADP + 4-Amino-2-methyl-5-diphosphomethylpyrimidine in the cytosol. ATP:4-amino-2-methyl-5-phosphomethylpyrimidine phosphotransferase (EC 2.7.4.7), no gene assigned.
- H+ + 4-Methyl-5--2-phosphoethyl-thiazole + 4-Amino-2-methyl-5-diphosphomethylpyrimidine ⇌ PPi + Thiamine phosphate in the cytosol. 2-Methyl-4-amino-5-hydroxymethylpyrimidine-diphosphate:4-methyl-5- (EC 2.5.1.3), no gene assigned.
- H2O + Thiamine phosphate → Phosphate + H+ + Thiamin in the cytosol. thiamin phosphatase, extracellular (EC 3.1.3.-, 3.1.3.2), no gene assigned.
- ATP + Thiamin → AMP + TPP in the cytosol. ATP:thiamin pyrophosphotransferase (EC 2.7.6.2), no gene assigned.
- ATP + TPP ⇌ ADP + Thiamin triphosphate in the cytosol. ATP:thiamin pyrophosphotransferase (EC 2.7.4.15, 2.7.6.2), no gene assigned.
- ATP + 4-Methyl-5--2-hydroxyethyl-thiazole → ADP + 4-Methyl-5--2-phosphoethyl-thiazole in the cytosol. ATP:4-methyl-5-(2-hydroxyethyl)-thiazole 2-phosphotransferase (EC 2.7.1.50), no gene assigned.
- Pyruvate + H+ + Glyceraldehyde3-phosphate → CO2 + 1-deoxy-D-xylulose5-phosphate in the cytosol. 1-Deoxy-D-xylulose-5-phosphate pyruvate-lyase (carboxylating) (EC 2.2.1.7), no gene assigned.
- L-Cysteine + C15811 ⇌ L-Alanine + C15812 in the cytosol. L-cysteine:[ThiI] sulfurtransferase (EC 2.8.1.7), no gene assigned.

Subsystem: Thiamine metabolism